Pathway: Steroid biosynthesis - Sesamum indicum (sesame)
KEGG pathway sind00100
Organism: Sesamum indicum (sesame) (Eukaryotes > Plants > Eudicots > Sesame family)
Genes are placed on KEGG's reference pathway by orthology. The organism may not use every step.
Class: Metabolism > Lipid metabolism

Phytosterol biosynthesis, squalene 2,3-epoxide => campesterol/sitosterol (module M00917, complete in this genome):
1) (S)-2,3-Epoxysqualene <=> Cycloartenol (R03200, EC 5.4.99.8). Catalysed by cycloartenol synthase: 105161989, CAS1 (105173846).
2) Cycloartenol => 24-Methylidenecycloartanol. Cycloartenol + S-Adenosyl-L-methionine <=> 24-Methylidenecycloartanol + S-Adenosyl-L-homocysteine (R07481, EC 2.1.1.41). Catalysed by sterol 24-C-methyltransferase: SMT1 (105169293).
3) 24-Methylidenecycloartanol => 3beta-Hydroxy-4beta,14alpha-dimethyl-9beta,19-cyclo-5alpha-ergost-24(24(1))-en-4alpha-carboxylate. 24-Methylidenecycloartanol + 6 Ferrocytochrome b5 + 3 Oxygen + 6 H+ <=> 3beta-Hydroxy-4beta,14alpha-dimethyl-9beta,19-cyclo-5alpha-ergost-24(24(1))-en-4alpha-carboxylate + 6 Ferricytochrome b5 + 4 H2O (R12377, EC 1.14.18.10). Catalysed by plant 4,4-dimethylsterol C-4alpha-methyl-monooxygenase: 105155669, 105164199, 105173233.
4) 3beta-Hydroxy-4beta,14alpha-dimethyl-9beta,19-cyclo-5alpha-ergost-24(24(1))-en-4alpha-carboxylate => Cycloeucalenone. 3beta-Hydroxy-4beta,14alpha-dimethyl-9beta,19-cyclo-5alpha-ergost-24(24(1))-en-4alpha-carboxylate + NAD+ <=> Cycloeucalenone + NADH + CO2 + H+ (R12371, EC 1.1.1.418). Catalysed by plant 3beta-hydroxysteroid-4alpha-carboxylate 3-dehydrogenase: 105164848, 105165847, 105172010.
5) Cycloeucalenone => Cycloeucalenol. Reaction R12399. No gene is listed for this step.
6) Cycloeucalenol <=> Obtusifoliol (R03775, EC 5.5.1.9). Catalysed by cycloeucalenol cycloisomerase: CPI1 (105171061).
7) Obtusifoliol => 4alpha-Methyl-5alpha-ergosta-8,14,24(28)-trien-3beta-ol. Obtusifoliol + 3 [Reduced NADPH---hemoprotein reductase] + 3 Oxygen <=> 4alpha-Methyl-5alpha-ergosta-8,14,24(28)-trien-3beta-ol + Formate + 3 [Oxidized NADPH---hemoprotein reductase] + 4 H2O (R05731, EC 1.14.14.154). Catalysed by sterol 14alpha-demethylase: 105168491, 105169754.
8) 4alpha-Methyl-5alpha-ergosta-8,14,24(28)-trien-3beta-ol => 4alpha-Methylfecosterol. 4alpha-Methyl-5alpha-ergosta-8,14,24(28)-trien-3beta-ol + NADPH + H+ <=> 4alpha-Methylfecosterol + NADP+ (R07483, EC 1.3.1.70). Catalysed by Delta14-sterol reductase: FK (105174121).
9) 4alpha-Methylfecosterol <=> 24-Methylenelophenol (R07484, EC 5.3.3.5). Catalysed by cholestenol Delta-isomerase: HYD1 (105163782).
10) 24-Methylenelophenol => 24-Ethylidenelophenol. S-Adenosyl-L-methionine + 24-Methylenelophenol <=> S-Adenosyl-L-homocysteine + 24-Ethylidenelophenol (R05776, EC 2.1.1.143). Catalysed by 24-methylenesterol C-methyltransferase: 105169815, 105173015.
11) 24-Ethylidenelophenol => 4alpha-Carboxy-stigmasta-7,24(24(1))-dien-3beta-ol. 24-Ethylidenelophenol + 6 Ferrocytochrome b5 + 3 Oxygen + 6 H+ <=> 4alpha-Carboxy-stigmasta-7,24(24(1))-dien-3beta-ol + 6 Ferricytochrome b5 + 4 H2O (R12379, EC 1.14.18.11). Catalysed by plant 4alpha-monomethylsterol monooxygenase: 105170642.
12) 4alpha-Carboxy-stigmasta-7,24(24(1))-dien-3beta-ol => Avenastenone. 4alpha-Carboxy-stigmasta-7,24(24(1))-dien-3beta-ol + NAD+ <=> Avenastenone + NADH + CO2 + H+ (R12376, EC 1.1.1.418). Catalysed by plant 3beta-hydroxysteroid-4alpha-carboxylate 3-dehydrogenase: 105164848, 105165847, 105172010.
13) Avenastenone => Delta7-Avenasterol. Reaction R12401. No gene is listed for this step.
14) Delta7-Avenasterol => 5-Dehydroavenasterol. Delta7-Avenasterol + 2 Ferrocytochrome b5 + Oxygen + 2 H+ <=> 5-Dehydroavenasterol + 2 Ferricytochrome b5 + 2 H2O (R07486, EC 1.14.19.20). Catalysed by Delta7-sterol 5-desaturase: 105177929.
15) 5-Dehydroavenasterol <=> Isofucosterol (R07487, EC 1.3.1.21). Catalysed by 7-dehydrocholesterol reductase: DWF5 (105157928).
16) Isofucosterol => beta-Sitosterol. Isofucosterol + NADPH + H+ <=> beta-Sitosterol + NADP+ (R07488, EC 1.3.1.-). Catalysed by Delta24-sterol reductase: DWF1 (105175842).
17) From the product of step 9: 24-Methylenelophenol => 3beta-Hydroxyergosta-7,24(24(1))-dien-4alpha-carboxylate. 24-Methylenelophenol + 6 Ferrocytochrome b5 + 3 Oxygen + 6 H+ <=> 3beta-Hydroxyergosta-7,24(24(1))-dien-4alpha-carboxylate + 6 Ferricytochrome b5 + 4 H2O (R12378, EC 1.14.18.11). Catalysed by plant 4alpha-monomethylsterol monooxygenase: 105170642.
18) 3beta-Hydroxyergosta-7,24(24(1))-dien-4alpha-carboxylate => Episterone. 3beta-Hydroxyergosta-7,24(24(1))-dien-4alpha-carboxylate + NAD+ <=> Episterone + NADH + CO2 + H+ (R12375, EC 1.1.1.418). Catalysed by plant 3beta-hydroxysteroid-4alpha-carboxylate 3-dehydrogenase: 105164848, 105165847, 105172010.
19) Episterone => Episterol. Reaction R12400. No gene is listed for this step.
20) Episterol => 5-Dehydroepisterol. Episterol + 2 Ferrocytochrome b5 + Oxygen + 2 H+ <=> 5-Dehydroepisterol + 2 Ferricytochrome b5 + 2 H2O (R07491, EC 1.14.19.20). Catalysed by Delta7-sterol 5-desaturase: 105177929.
21) 5-Dehydroepisterol <=> 24-Methylenecholesterol (R07492, EC 1.3.1.21). Catalysed by 7-dehydrocholesterol reductase: DWF5.
22) 24-Methylenecholesterol => Campesterol. 24-Methylenecholesterol + NADPH + H+ <=> Campesterol + NADP+ (R07493, EC 1.3.1.-). Catalysed by Delta24-sterol reductase: DWF1.

Cholesterol biosynthesis, FPP => cholesterol (module M00101, partly present):
1) trans,trans-Farnesyl diphosphate => Presqualene diphosphate. 2 trans,trans-Farnesyl diphosphate <=> Diphosphate + Presqualene diphosphate (R00702, EC 2.5.1.21). Catalysed by farnesyl-diphosphate farnesyltransferase: 105169693, 105172921.
2) Presqualene diphosphate => Squalene. Presqualene diphosphate + NADPH + H+ <=> Diphosphate + Squalene + NADP+ (R02872, EC 2.5.1.21). Catalysed by farnesyl-diphosphate farnesyltransferase: 105169693, 105172921.
3) Squalene => (S)-2,3-Epoxysqualene. Squalene + Oxygen + [Reduced NADPH---hemoprotein reductase] <=> (S)-2,3-Epoxysqualene + [Oxidized NADPH---hemoprotein reductase] + H2O (R02874, EC 1.14.14.17). Catalysed by squalene monooxygenase: 105159079, 105162196, 105169793, 105172646.
4) (S)-2,3-Epoxysqualene => Lanosterol. Reaction R03199. No gene is listed for this step.
5) Lanosterol => 4,4-Dimethyl-5alpha-cholesta-8,14,24-trien-3beta-ol. Lanosterol + 3 [Reduced NADPH---hemoprotein reductase] + 3 Oxygen <=> 4,4-Dimethyl-5alpha-cholesta-8,14,24-trien-3beta-ol + Formate + 3 [Oxidized NADPH---hemoprotein reductase] + 4 H2O (R05640, EC 1.14.14.154). Catalysed by sterol 14alpha-demethylase: 105168491, 105169754.
6) 4,4-Dimethyl-5alpha-cholesta-8,14,24-trien-3beta-ol => 14-Demethyllanosterol. 14-Demethyllanosterol + NADP+ <=> 4,4-Dimethyl-5alpha-cholesta-8,14,24-trien-3beta-ol + NADPH + H+ (R05639, EC 1.3.1.70). Catalysed by Delta14-sterol reductase: FK.
7) 14-Demethyllanosterol => 4alpha-Methylzymosterol-4-carboxylate. Reaction R07509. No gene is listed for this step.
8) 4alpha-Methylzymosterol-4-carboxylate => 3-Keto-4-methylzymosterol. Reaction R07494. No gene is listed for this step.
9) 3-Keto-4-methylzymosterol => 4alpha-Methylzymosterol. Reaction R07495. No gene is listed for this step.
10) 4alpha-Methylzymosterol => 4alpha-Carboxy-5alpha-cholesta-8,24-dien-3beta-ol. Reaction R12403. No gene is listed for this step.
11) 4alpha-Carboxy-5alpha-cholesta-8,24-dien-3beta-ol => Zymosterone. Reaction R12404. No gene is listed for this step.
12) Zymosterone => Zymosterol. Reaction R12405. No gene is listed for this step.
13) Zymosterol <=> 5alpha-Cholest-8-en-3beta-ol. Zymosterol + NADPH + H+ <=> 5alpha-Cholest-8-en-3beta-ol + NADP+ (R07498, EC 1.3.1.72). Catalysed by Delta24-sterol reductase: DWF1.
14) 5alpha-Cholest-8-en-3beta-ol => Lathosterol. Lathosterol <=> 5alpha-Cholest-8-en-3beta-ol (R03353, EC 5.3.3.5). Catalysed by cholestenol Delta-isomerase: HYD1.
15) Lathosterol => 7-Dehydrocholesterol. Lathosterol + 2 Ferrocytochrome b5 + Oxygen + 2 H+ <=> 7-Dehydrocholesterol + 2 Ferricytochrome b5 + 2 H2O (R07215, EC 1.14.19.20). Catalysed by Delta7-sterol 5-desaturase: 105177929.
16) 7-Dehydrocholesterol => Cholesterol. Cholesterol + NAD+ <=> 7-Dehydrocholesterol + NADH + H+ (R01451, EC 1.3.1.21). Catalysed by 7-dehydrocholesterol reductase: DWF5. Alternatively: Cholesterol + NADP+ <=> 7-Dehydrocholesterol + NADPH + H+ (R01456, EC 1.3.1.21). Catalysed by 7-dehydrocholesterol reductase: DWF5.

Further reactions:
- Zymosterol => Fecosterol. S-Adenosyl-L-methionine + Zymosterol <=> S-Adenosyl-L-homocysteine + Fecosterol (R04427, EC 2.1.1.41). Catalysed by sterol 24-C-methyltransferase: SMT1.
- beta-Sitosterol => Stigmasterol. beta-Sitosterol + NADPH + H+ + Oxygen <=> Stigmasterol + NADP+ + 2 H2O (R07489, EC 1.14.19.41). Catalysed by sterol 22-desaturase: 105167297, 105172499.
- Episterol => 5,7,24(28)-Ergostatrienol. Episterol + 2 Ferrocytochrome b5 + Oxygen + 2 H+ <=> 5,7,24(28)-Ergostatrienol + 2 Ferricytochrome b5 + 2 H2O (R07505). Catalysed by Delta7-sterol 5-desaturase: 105177929.
- 24-Methylenecholesterol => 24-epi-Campesterol. 24-Methylenecholesterol + NADPH + H+ <=> 24-epi-Campesterol + NADP+ (R11096, EC 1.3.1.-). Catalysed by Delta24-sterol reductase: DWF1.
- 24-epi-Campesterol => Brassicasterol. 24-epi-Campesterol + NADPH + H+ + Oxygen <=> Brassicasterol + NADP+ + 2 H2O (R11097, EC 1.14.19.41). Catalysed by sterol 22-desaturase: 105167297, 105172499.
- Lanosterol <=> 24,25-Dihydrolanosterol. Lanosterol + NADPH + H+ <=> 24,25-Dihydrolanosterol + NADP+ (R03689, EC 1.3.1.72). Catalysed by Delta24-sterol reductase: DWF1.
- Lanosterol => 4,4-Dimethyl-5alpha-cholesta-8,14,24-trien-3beta-ol. Lanosterol + 6 Reduced ferredoxin + 6 H+ + 3 Oxygen <=> 4,4-Dimethyl-5alpha-cholesta-8,14,24-trien-3beta-ol + Formate + 6 Oxidized ferredoxin + 4 H2O (R12323, EC 1.14.15.36). Catalysed by sterol 14alpha-demethylase: 105168491, 105169754.
- 14-Demethyllanosterol <=> 4,4-Dimethyl-5alpha-cholesta-8-en-3beta-ol. 14-Demethyllanosterol + NADPH + H+ <=> 4,4-Dimethyl-5alpha-cholesta-8-en-3beta-ol + NADP+ (R07499, EC 1.3.1.72). Catalysed by Delta24-sterol reductase: DWF1.
- Zymosterol <=> 5alpha-Cholesta-7,24-dien-3beta-ol (R04804, EC 5.3.3.5). Catalysed by cholestenol Delta-isomerase: HYD1.
- 7-Dehydrodesmosterol <=> 7-Dehydrocholesterol. 7-Dehydrodesmosterol + NADPH + H+ <=> 7-Dehydrocholesterol + NADP+ (R07507, EC 1.3.1.72). Catalysed by Delta24-sterol reductase: DWF1.
- Lathosterol <=> 5alpha-Cholesta-7,24-dien-3beta-ol. Lathosterol + NADP+ <=> 5alpha-Cholesta-7,24-dien-3beta-ol + NADPH + H+ (R05703, EC 1.3.1.72). Catalysed by Delta24-sterol reductase: DWF1.
- Cholesterol <=> Desmosterol. Cholesterol + NADP+ <=> Desmosterol + H+ + NADPH (R01457, EC 1.3.1.72). Catalysed by Delta24-sterol reductase: DWF1.
- Cholesterol ester => Cholesterol. Cholesterol ester + H2O <=> Cholesterol + Fatty acid (R01462, EC 3.1.1.13). Catalysed by lysosomal acid lipase/cholesteryl ester hydrolase: LOC105169500 (105169500), LOC105178698 (105178698), MPL1 (105176257), LOC105178697 (105178697); TAG lipase / steryl ester hydrolase / phospholipase A2 / LPA acyltransferase: 105159874, 105162570.

Modules complete in this genome:
- Phytosterol biosynthesis, squalene 2,3-epoxide => campesterol/sitosterol (M00917)
